Purine nucleoside salvage in Adhaeribacter arboris

Class: Purine metabolism. Proteins placed by automatic annotation (unreviewed entries).

Other members. Genes: AHMF7605_09895 (A0A2T2YE75)
